Organism: Vanrija humicola. Proteins placed by automatic annotation (unreviewed entries).

Other members. Genes: VHUM_00966 (A0A7D8V435)

Pathway: fatty acid beta-oxidation (lipid metabolism) in Vanrija humicola.
